Pathway: Cyanoamino acid metabolism - Natrinema pallidum
KEGG pathway npl00460
Organism: Natrinema pallidum (Prokaryotes > Archaea > Methanobacteriota > Natrinema)
The steps and any description are KEGG's general ones. This genome's genes are matched to them by orthology.
Class: Metabolism > Metabolism of other amino acids

[Reactions]
  L-Asparagine => L-Aspartate. L-Asparagine + H2O <=> L-Aspartate + Ammonia (R00485, EC 3.5.1.1). Catalysed by L-asparaginase: FGF80_08365.
  3-Cyano-L-alanine => gamma-Glutamyl-beta-cyanoalanine. 3-Cyano-L-alanine + L-Glutamate <=> gamma-Glutamyl-beta-cyanoalanine + H2O (R03970, EC 2.3.2.2). Catalysed by gamma-glutamyltranspeptidase / glutathione hydrolase: ggt (FGF80_04620).
  3-Aminopropiononitrile => gamma-Glutamyl-beta-aminopropiononitrile. 3-Aminopropiononitrile + L-Glutamate <=> gamma-Glutamyl-beta-aminopropiononitrile + H2O (R03971, EC 2.3.2.2). Catalysed by gamma-glutamyltranspeptidase / glutathione hydrolase: ggt.
  Glycine <=> L-Serine. 5,10-Methylenetetrahydrofolate + Glycine + H2O <=> Tetrahydrofolate + L-Serine (R00945, EC 2.1.2.1). Catalysed by glycine hydroxymethyltransferase: FGF80_11400.
